Organism: Solanum tuberosum
Source: MapMan bin assignment (PLAZA 5.0)

Genes assigned to this bin (1):
- LOC102592326 (eukaryotic translation initiation factor 3 subunit J-A)

MapMan bin: Protein biosynthesis > translation initiation > Pre-Initiation Complex (PIC) module > eIF3 mRNA-to-PIC binding complex > component eIF3j
Identifier: 17.4.1.3.10
Parent bin: Protein biosynthesis > translation initiation > Pre-Initiation Complex (PIC) module > eIF3 mRNA-to-PIC binding complex
